Organism: Brachybacterium phenoliresistens. Proteins placed by automatic annotation (unreviewed entries).

Sub-pathway: protein N(6)-(lipoyl)lysine from octanoyl-[acyl-carrier-protein]
Step 1 of 2: lipoyl(octanoyl) transferase (EC 2.3.1.181). Genes: lipB (BF93_06485, Z9JY05)
  octanoyl-[ACP] + L-lysyl-[protein] = N(6)-octanoyl-L-lysyl-[protein] + holo-[ACP] + H(+) [RHEA:17665]

Pathway: protein lipoylation via endogenous pathway (protein modification) in Brachybacterium phenoliresistens.
